# Teichoic acid biosynthesis - Anaerolinea thermophila
KEGG pathway atm00552
Organism: Anaerolinea thermophila (Prokaryotes > Bacteria > Chloroflexota > Anaerolinea)
Genes are placed on KEGG's reference pathway by orthology. The organism may not use every step.
Class: Metabolism > Glycan biosynthesis and metabolism

## Reactions
- di-trans,poly-cis-Undecaprenyl diphosphate => di-trans,poly-cis-Undecaprenyl phosphate. di-trans,poly-cis-Undecaprenyl diphosphate + H2O <=> di-trans,poly-cis-Undecaprenyl phosphate + Orthophosphate (R05627, EC 3.6.1.27). Catalysed by undecaprenyl-diphosphatase: uppP (ANT_13070).
- N-Acetyl-alpha-D-glucosaminyl-diphospho-ditrans,octacis-undecaprenol + UDP-N-acetyl-D-mannosamine => N-Acetyl-beta-D-mannosaminyl-(1->4)-N-acetyl-alpha-D-glucosaminyl-diphospho-ditrans,octacis-undecaprenol. UDP-N-acetyl-D-mannosamine + N-Acetyl-alpha-D-glucosaminyl-diphospho-ditrans,octacis-undecaprenol <=> N-Acetyl-beta-D-mannosaminyl-(1->4)-N-acetyl-alpha-D-glucosaminyl-diphospho-ditrans,octacis-undecaprenol + UDP (R06129, EC 2.4.1.187). Catalysed by N-acetylglucosaminyldiphosphoundecaprenol N-acetyl-beta-D-mannosaminyltransferase: ANT_24600.
- UDP-D-glucose + 1,2-Diacyl-sn-glycerol => alpha-Glc-DAG. UDP-D-glucose + 1,2-Diacyl-sn-glycerol <=> UDP + alpha-Glc-DAG (R12902, EC 2.4.1.337). Catalysed by 1,2-diacylglycerol 3-alpha-glucosyltransferase: ANT_20930.

## Other genes on the map
- ANT_08930: LytR family transcriptional protein [K01005; EC 2.7.8.-]
- ANT_06180: LytR family transcriptional protein [K01005; EC 2.7.8.-]
- ANT_06260: putative LytR family transcriptional protein [K01005; EC 2.7.8.-]
